Phospholipid metabolism in Cyanobacterium stanieri PCC 7202

Class: Lipid metabolism. Proteins placed by automatic annotation (unreviewed entries).

Member: acyl phosphate:glycerol-3-phosphate acyltransferase (EC 2.3.1.275). Genes: plsY (Cyast_0241, K9YIC8)
  an acyl phosphate + sn-glycerol 3-phosphate = a 1-acyl-sn-glycero-3-phosphate + phosphate [RHEA:34075]
Member: phosphate acyltransferase (EC 2.3.1.274). Genes: plsX (Cyast_2674, K9YQ71)
  a fatty acyl-[ACP] + phosphate = an acyl phosphate + holo-[ACP] [RHEA:42292]
